AGORA2 Gorillibacterium timonense CSUR P2011, a genome-scale metabolic model of Gorillibacterium timonense CSUR P2011: subsystems with one or two reactions
Reactions are grouped by the subsystem they have in other AGORA2 strains.

- 4-nitrophenyl phosphate(2-) + H2O => H+ + phosphate + 4-Hydroxynitrobenzene, p-Nitrophenol in the cytoplasm. 4-Nitrophenyl phosphate phosphohydrolase (EC 3.1.3.1, 3.1.3.2, 3.1.3.41), encoded by BN2684_RS15680 or BN2684_RS12110.
- Benzamide + H2O => benzoate + Ammonium in the cytoplasm. Acylamide aminohydrolase (EC 3.5.1.4), encoded by BN2684_RS21935.
Subsystem: Aminobenzoate degradation

- Acetyl phosphate + H2O + Ammonium + Oxidized thioredoxin <=> Glycine + H+ + phosphate + Reduced thioredoxin in the cytoplasm. acetyl-phosphate ammonia:thioredoxin disulfide;?�?� oxidoreductase(glycine-forming);?�?�, no gene assigned.
Subsystem: Stickland reaction

- (2-Aminoethyl)phosphonate + Pyruvate => L-alanine + Phosphonoacetaldehyde in the cytoplasm. 2 aminoethylphosphonate pyruvate transaminase (EC 2.6.1.37), encoded by BN2684_RS24000.
Subsystem: Phosphonate and phosphinate metabolism

- 2-Carboxy-2,5-dihydro-5-oxofuran-2-acetate + H+ => 5-Oxo-4,5-dihydrofuran-2-acetate + CO2 in the cytoplasm. 4-carboxymuconolactone decarboxylase (EC 4.1.1.44), encoded by BN2684_RS04315 or BN2684_RS21770.
Subsystem: Benzoate degradation

- dTTP + D-Glucose 1-phosphate + H+ => dTDP-glucose(2-) + Diphosphate in the cytoplasm. Glucose-1-Phosphate Thymidylyltransferase (EC 2.7.7.24), encoded by BN2684_RS06220 or BN2684_RS07005.
- dTDP-glucose(2-) => dTDP-4-dehydro-6-deoxy-alpha-D-glucose(2-) + H2O in the cytoplasm. DTDPglucose 4, 6-Dehydratase (EC 4.2.1.46), encoded by BN2684_RS16435 or BN2684_RS06230 or BN2684_RS06600 or BN2684_RS07070.
Subsystem: Nucleotide sugar metabolism

- CO2 + H2O <=> H+ + Bicarbonate in the cytoplasm. Carboxylic Acid Dissociation (EC 4.2.1.1), encoded by BN2684_RS23030.
Subsystem: Miscellaneous

- H2O + NAD+ + Ammonium <=> 2 H+ + Hydroxylamine + NADH in the cytoplasm. NADH:hydroxylamine oxidoreductase, encoded by BN2684_RS07265.
- 16 ATP + 8 Reduced ferredoxin + 16 H2O + 2 Nitrogen => 16 ADP + 8 Oxidized ferredoxin + 2 Hydrogen + 12 H+ + 4 Ammonium + 16 phosphate in the cytoplasm. Nitrogenase (EC 1.19.6.1), encoded by BN2684_RS22010 or BN2684_RS22020 or BN2684_RS09330 or BN2684_RS09325 or BN2684_RS09335 or BN2684_RS22015 or BN2684_RS22005.
Subsystem: Nitrogen metabolism

- Isopentenyl diphosphate <=> Dimethylallyl diphosphate in the cytoplasm. Isopentenyl-Diphosphate D-Isomerase (EC 5.3.3.2), encoded by BN2684_RS19725.
Subsystem: Squalene and cholesterol synthesis

- H2O + Diphosphate => H+ + 2 phosphate in the cytoplasm. Inorganic Diphosphatase (EC 3.6.1.1), encoded by BN2684_RS13220.
Subsystem: Oxidative phosphorylation

- galactitol + Protein N-pros-phosphohistidine => Galactitol 1-phosphate + Protein histidine in the cytoplasm. Protein-N(pai)-phosphohistidine:sugar N(pai)-phosphotransferase, encoded by BN2684_RS08375 or BN2684_RS08375 or BN2684_RS08375.
Subsystem: Histone phosphorylation

- (2R)-O-phospho-3-sulfolactic acid <=> H+ + Phosphoenolpyruvate + Sulfite in the cytoplasm. (2R)-O-phospho-3-sulfolactate sulfo-lyase (EC 4.4.1.19), encoded by BN2684_RS19090.
Subsystem: Methane metabolism

- ATP + Lipoate <=> lipoyl-AMP(1-) + Diphosphate in the cytoplasm. RE1944 (EC 2.3.1.65), encoded by BN2684_RS19485 or BN2684_RS10500.
Subsystem: Lipoate metabolism

- ATP + H2O + Selenide => AMP + phosphate + Selenophosphate in the cytoplasm. Selenophosphate Synthase (EC 2.7.9.3), encoded by BN2684_RS23305.
Subsystem: Selenoamino acid metabolism

- 2 H+ + 2 superoxide => Hydrogen peroxide + O2 in the cytoplasm. Superoxide Dismutase (EC 1.15.1.1), encoded by BN2684_RS13880 or BN2684_RS13825.
- Hydrogen peroxide + Reduced thioredoxin => 2 H2O + Oxidized thioredoxin in the cytoplasm. hydrogen peroxide reductase (thioredoxin) (EC 1.11.1.7), encoded by BN2684_RS14080.
Subsystem: ROS detoxification

- N-[(R)-pantothenoyl]-L-cysteinate + ATP <=> N-((R)-4-Phosphopantothenoyl)-L-cysteine + ADP + H+ in the cytoplasm. ATP:Pantothenate 4-Phosphotransferase (EC 2.7.1.33), encoded by BN2684_RS02070.
Subsystem: CoA catabolism